L-proline biosynthesis in Nannocystis exedens

Class: Amino-acid biosynthesis. Proteins placed by automatic annotation (unreviewed entries).

Sub-pathway: L-glutamate 5-semialdehyde from L-glutamate
Step 1 of 2: glutamate 5-kinase (EC 2.7.2.11). Genes: proB (SAMN02745121_03128, A0A1I1Y2V9)
  L-glutamate + ATP = L-glutamyl 5-phosphate + ADP [RHEA:14877]
Step 2 of 2: glutamate-5-semialdehyde dehydrogenase (EC 1.2.1.41). Genes: proA (SAMN02745121_03129, A0A1I1Y2M7)
  L-glutamate 5-semialdehyde + phosphate + NADP(+) = L-glutamyl 5-phosphate + NADPH + H(+) [RHEA:19541]

Sub-pathway: L-proline from L-glutamate 5-semialdehyde
Step 1 of 1: pyrroline-5-carboxylate reductase (EC 1.5.1.2). Genes: proC (SAMN02745121_02623, A0A1I1WZ39)
  L-proline + NADP(+) = (S)-1-pyrroline-5-carboxylate + NADPH + 2 H(+) [RHEA:14109]
  L-proline + NAD(+) = (S)-1-pyrroline-5-carboxylate + NADH + 2 H(+) [RHEA:14105]
